Peptidoglycan recycling in Kribbella flavida DSM 17836

Class: Cell wall biogenesis. Proteins placed by automatic annotation (unreviewed entries).

Member: anhydro-N-acetylmuramic acid kinase (EC 2.7.1.170). Genes: anmK (Kfla_6831, D2Q2C6)
  1,6-anhydro-N-acetyl-beta-muramate + ATP + H2O = N-acetyl-D-muramate 6-phosphate + ADP + H(+) [RHEA:24952]
